MapMan bin: Nucleotide metabolism > purines > salvage pathway > adenine phosphoribosyltransferase
Species: Petunia axillaris
Database: MapMan bin assignment (PLAZA 5.0)
Identifier: 6.1.3.1
Parent bin: Nucleotide metabolism > purines > salvage pathway

Genes assigned to this bin (3):
- Peaxi162Scf01131g00012
- Peaxi162Scf00002g00912
- Peaxi162Scf00081g01515
